MapMan bin: Redox homeostasis > tocopherol biosynthesis > phytyl-phosphate kinase (VTE6)
Species: Physcomitrium patens
Database: MapMan bin assignment (MapMan store resource 542)
Identifier: 10.6.8
Parent bin: Redox homeostasis > tocopherol biosynthesis

Genes assigned to this bin (2):
- pp3c13_3550v3.1
- pp3c13_15320v3.1
